Organism: Sesamum indicum

Inferred computationally, by protein orthology, from the curated rice pathway; names of forms and residue numbers follow that pathway's proteins.

Steps:

Reaction 1: (-)-(4S)-limonene synthase
Equation: GPP → (-)-limonene + PPi
Takes place in: plastid stroma
Catalysed by: Homologues of exostosin family protein (LOC_OS01G01780.1), (4S)-limonene synthase activity (EC 4.2.3.16)
Where:
  GPP = geranyl diphosphate
  (-)-limonene = (4S)-limonene
  Homologues of exostosin family protein (LOC_OS01G01780.1) = any of LOC105155853, LOC105164369

Genes (2): LOC105155853, LOC105164369

Pathway: Oleoresin monoterpene volatiles biosynthesis
Plant Reactome R-SIN-1119593; GO: monoterpene biosynthetic process (GO:0043693)

Parent pathway: Secondary metabolism